Organism: Janthinobacterium psychrotolerans. Proteins placed by automatic annotation (unreviewed entries).

Member: phosphogluconate dehydratase (EC 4.2.1.12). Genes: edd (ASR47_1017110, A0A1A7C767)
  6-phospho-D-gluconate = 2-dehydro-3-deoxy-6-phospho-D-gluconate + H2O [RHEA:17277]

Pathway: Entner-Doudoroff pathway (carbohydrate metabolism) in Janthinobacterium psychrotolerans.
